One subsystem of Gut microbiome atlas model msp_1493, a genome-scale metabolic model of unclassified Bacteroides (metagenomic species pangenome msp_1493): 3 reactions.
The model file names no subsystems; reactions are grouped by the subsystem or pathway that their identifiers have in BiGG, VMH, KEGG or MetaCyc, so a group may be only a fragment of its pathway.

- L-Glutamate <=> D-Glutamate in the cytosol. L-Glutamate racemase (EC 5.1.1.3), no gene assigned.
- ATP + D-Glutamate + UDP-N-acetylmuramoyl-L-alanine => ADP + Phosphate + H+ + UDP-N-acetylmuramoyl-L-alanyl-D-glutamate in the cytosol. UDP-N-acetylmuramoyl-L-alanine:D-glutamate ligase(ADP-forming) (EC 6.3.2.9), no gene assigned.
- ATP + L-Alanine + UDP-MurNAc => ADP + Phosphate + H+ + UDP-N-acetylmuramoyl-L-alanine in the cytosol. UDP-N-acetylmuramate:L-alanine ligase (ADP-forming) (EC 6.3.2.8), no gene assigned.

Subsystem: D-Glutamine and D-glutamate metabolism